Clusters of the STRING functional association network
Organism: Acinetobacter calcoaceticus

Ligase activity, forming phosphoric ester bonds, and RNA polymerase sigma factor 54 interaction domain: AQZ82452.1, AQZ82454.1, AQZ82455.1, AQZ82456.1, rtcA, AQZ83048.1
Mixed, incl. Dyp-type peroxidase, and DUF34/NIF3 superfamily: AQZ80262.1, AQZ82799.1, AQZ83867.1, AQZ83365.1, AQZ83368.1, AQZ83369.1
Mixed, incl. Protein secretion, and Response to bacterium: AQZ80211.1, AQZ83745.1, AQZ81211.1, AQZ81212.1, AQZ81213.1, AQZ81214.1, AQZ81215.1, AQZ81310.1, AQZ81311.1, AQZ81313.1, AQZ81314.1, AQZ81315.1, AQZ81316.1, BUM88_06705, AQZ81317.1, AQZ81318.1, AQZ81319.1, AQZ81320.1, AQZ81321.1, AQZ81322.1, AQZ81323.1, AQZ81324.1, AQZ81325.1, AQZ81326.1, AQZ81327.1, AQZ81328.1, AQZ81329.1, AQZ81330.1, AQZ81331.1, AQZ81332.1, AQZ81333.1, AQZ81334.1, AQZ81335.1, AQZ81336.1, AQZ81337.1, AQZ81338.1, AQZ83755.1, AQZ82128.1, AQZ82238.1, AQZ82239.1, AQZ82240.1, AQZ82241.1, AQZ82242.1, AQZ82243.1, AQZ83850.1, AQZ83858.1, AQZ83880.1, AQZ83036.1, AQZ83517.1, AQZ83518.1, AQZ83519.1, AQZ83520.1, dsbB, AQZ83523.1, AQZ83524.1, AQZ83525.1, AQZ83526.1, AQZ83527.1
Mixed, incl. Protein secretion, and Calcium ion binding: AQZ80211.1, AQZ83745.1, AQZ81211.1, AQZ81212.1, AQZ81213.1, AQZ81214.1, AQZ81215.1, AQZ81310.1, AQZ81311.1, AQZ81313.1, AQZ81314.1, AQZ81315.1, AQZ81316.1, BUM88_06705, AQZ81317.1, AQZ81318.1, AQZ81319.1, AQZ81320.1, AQZ81321.1, AQZ81322.1, AQZ81323.1, AQZ81324.1, AQZ81325.1, AQZ81326.1, AQZ81327.1, AQZ81328.1, AQZ81329.1, AQZ81330.1, AQZ81331.1, AQZ81332.1, AQZ81333.1, AQZ81334.1, AQZ81335.1, AQZ81336.1, AQZ81337.1, AQZ81338.1, AQZ83755.1, AQZ82128.1, AQZ83850.1, AQZ83858.1, AQZ83880.1, AQZ83036.1, AQZ83517.1, AQZ83518.1, AQZ83519.1, AQZ83520.1, dsbB, AQZ83523.1, AQZ83524.1, AQZ83525.1, AQZ83526.1, AQZ83527.1
Mixed, incl. Protein secretion, and Calcium ion binding: AQZ80211.1, AQZ83745.1, AQZ81211.1, AQZ81212.1, AQZ81213.1, AQZ81214.1, AQZ81215.1, AQZ81313.1, BUM88_06705, AQZ81317.1, AQZ81318.1, AQZ81319.1, AQZ81320.1, AQZ81321.1, AQZ81322.1, AQZ81323.1, AQZ81324.1, AQZ81325.1, AQZ81326.1, AQZ81327.1, AQZ81328.1, AQZ81329.1, AQZ81330.1, AQZ81331.1, AQZ81332.1, AQZ81333.1, AQZ81334.1, AQZ81335.1, AQZ81336.1, AQZ81337.1, AQZ81338.1, AQZ83755.1, AQZ82128.1, AQZ83850.1, AQZ83858.1, AQZ83880.1, AQZ83036.1, AQZ83517.1, AQZ83518.1, AQZ83519.1, AQZ83520.1, dsbB, AQZ83523.1, AQZ83524.1, AQZ83525.1, AQZ83526.1, AQZ83527.1
Mixed, incl. Protein secretion, and Calcium ion binding: AQZ80211.1, AQZ83745.1, AQZ81211.1, AQZ81212.1, AQZ81213.1, AQZ81214.1, AQZ81215.1, AQZ81313.1, BUM88_06705, AQZ81317.1, AQZ81318.1, AQZ81319.1, AQZ81320.1, AQZ81321.1, AQZ81322.1, AQZ81323.1, AQZ81324.1, AQZ81325.1, AQZ81326.1, AQZ81327.1, AQZ81328.1, AQZ81329.1, AQZ81330.1, AQZ81331.1, AQZ81332.1, AQZ81333.1, AQZ81334.1, AQZ81335.1, AQZ81336.1, AQZ81337.1, AQZ81338.1, AQZ83755.1, AQZ82128.1, AQZ83850.1, AQZ83858.1, AQZ83880.1, AQZ83036.1
Mixed, incl. Protein secretion, and Calcium ion binding: AQZ80211.1, AQZ83745.1, AQZ81211.1, AQZ81212.1, AQZ81213.1, AQZ81214.1, AQZ81215.1, AQZ81313.1, AQZ81322.1, AQZ81323.1, AQZ81324.1, AQZ81325.1, AQZ81326.1, AQZ81327.1, AQZ81328.1, AQZ81329.1, AQZ81330.1, AQZ81331.1, AQZ81332.1, AQZ81333.1, AQZ81334.1, AQZ81335.1, AQZ81336.1, AQZ81337.1, AQZ81338.1, AQZ83755.1, AQZ82128.1, AQZ83850.1, AQZ83858.1, AQZ83880.1
Protein secretion, and ClpA/B, conserved site 2: AQZ80211.1, AQZ81313.1, AQZ81323.1, AQZ81324.1, AQZ81325.1, AQZ81326.1, AQZ81327.1, AQZ81328.1, AQZ81329.1, AQZ81330.1, AQZ81331.1, AQZ81332.1, AQZ81333.1, AQZ81334.1, AQZ81335.1, AQZ81336.1, AQZ81337.1, AQZ83755.1
Protein secretion, and ClpA/B, conserved site 2: AQZ81313.1, AQZ81323.1, AQZ81324.1, AQZ81325.1, AQZ81326.1, AQZ81327.1, AQZ81328.1, AQZ81334.1, AQZ81335.1, AQZ81336.1, AQZ81337.1
Anti-sigma factor antagonist activity, and Protein secretion: AQZ81323.1, AQZ81324.1, AQZ81325.1, AQZ81326.1, AQZ81327.1, AQZ81328.1
Excinuclease ABC activity: uvrC, AQZ81899.1, uvrB, AQZ82760.1, uvrA
Mixed, incl. Signaling receptor binding, and 3-oxoacyl-[acyl-carrier-protein] synthase activity: AQZ81329.1, AQZ81330.1, AQZ81331.1, AQZ81332.1, AQZ81333.1
Mixed, incl. Calcium ion binding, and SLC26A/SulP transporter domain: AQZ83745.1, AQZ81211.1, AQZ81212.1, AQZ81213.1, AQZ81214.1, AQZ81215.1, AQZ82128.1, AQZ83850.1, AQZ83858.1, AQZ83880.1
Calcium ion binding, and Type 1 protein exporter: AQZ83745.1, AQZ81211.1, AQZ81212.1, AQZ83858.1, AQZ83880.1
Mixed, incl. Type VI secretion system, RhsGE-associated Vgr family subset: BUM88_06705, AQZ81317.1, AQZ81318.1, AQZ81319.1, AQZ81320.1
Mixed, incl. Aminoglycan catabolic process, and Protein of unknown function DUF445: AQZ83517.1, AQZ83518.1, AQZ83519.1, AQZ83520.1, dsbB, AQZ83523.1, AQZ83524.1, AQZ83525.1, AQZ83526.1, AQZ83527.1
Aminoglycan catabolic process, and Type VI secretion system, RhsGE-associated Vgr family subset: AQZ83517.1, AQZ83518.1, AQZ83519.1, AQZ83520.1, dsbB
Mixed, incl. Protein of unknown function DUF445, and Cellular response to nitrogen compound: AQZ83523.1, AQZ83524.1, AQZ83525.1, AQZ83526.1, AQZ83527.1
Transposase activity, and NTF2-like domain superfamily: AQZ81310.1, AQZ81311.1, AQZ81314.1, AQZ81315.1, AQZ81316.1
Mixed, incl. Phage lysozyme, and Protein of unknown function DUF4442: AQZ82238.1, AQZ82239.1, AQZ82240.1, AQZ82241.1, AQZ82242.1, AQZ82243.1
Base excision repair, and Mismatched DNA binding: polA, nth, mutS, mutL, mutM, AQZ83125.1, AQZ83498.1
Mixed, incl. Pilus, and PapD-like superfamily: AQZ80392.1, AQZ80535.1, AQZ80828.1, AQZ80829.1, AQZ80912.1, AQZ80989.1, AQZ80990.1, AQZ81010.1, AQZ81254.1, AQZ81496.1, AQZ83763.1, trmJ, BUM88_08320, AQZ83774.1, AQZ81612.1, AQZ81613.1, AQZ81794.1, AQZ81858.1, AQZ81859.1, AQZ81860.1, AQZ83795.1, AQZ81861.1, AQZ82029.1, AQZ82194.1, AQZ82195.1, AQZ82196.1, AQZ83823.1, AQZ82256.1, AQZ82257.1, AQZ82258.1, AQZ82259.1, AQZ82278.1, AQZ82955.1, AQZ82958.1, AQZ83929.1, AQZ83604.1
Mixed, incl. Pilus, and PapD-like superfamily: AQZ80392.1, AQZ80535.1, AQZ80912.1, AQZ81010.1, AQZ81496.1, AQZ83763.1, trmJ, BUM88_08320, AQZ83774.1, AQZ81612.1, AQZ81613.1, AQZ81794.1, AQZ81858.1, AQZ81859.1, AQZ81860.1, AQZ83795.1, AQZ81861.1, AQZ82029.1, AQZ82194.1, AQZ82195.1, AQZ82196.1, AQZ83823.1, AQZ82256.1, AQZ82257.1, AQZ82258.1, AQZ82259.1, AQZ82278.1, AQZ82955.1, AQZ82958.1, AQZ83929.1, AQZ83604.1
Mixed, incl. Fimbrial usher porin activity, and PapD-like superfamily: BUM88_08320, AQZ83774.1, AQZ81612.1, AQZ81613.1, AQZ81858.1, AQZ81859.1, AQZ81860.1, AQZ83795.1, AQZ81861.1, AQZ82194.1, AQZ82195.1, AQZ82196.1, AQZ83823.1, AQZ82256.1, AQZ82257.1, AQZ82258.1, AQZ82259.1
Spore coat protein U, and PapD-like superfamily: AQZ82194.1, AQZ82195.1, AQZ82196.1, AQZ83823.1, AQZ82256.1, AQZ82257.1, AQZ82258.1, AQZ82259.1
Adhesion domain superfamily, and PapC N-terminal domain: AQZ81858.1, AQZ81859.1, AQZ81860.1, AQZ83795.1, AQZ81861.1
Mostly uncharacterized, incl. META domain, and PGAP1-like protein: AQZ80535.1, AQZ80912.1, AQZ81010.1, AQZ81496.1, AQZ83763.1, trmJ, AQZ81794.1, AQZ82029.1, AQZ82278.1, AQZ83929.1, AQZ83604.1
Mixed, incl. META domain, and PGAP1-like protein: AQZ80535.1, AQZ80912.1, AQZ81010.1, AQZ81496.1, AQZ82278.1
Mixed, incl. Efflux transmembrane transporter activity, and RND efflux pump, membrane fusion protein, barrel-sandwich domain: AQZ80351.1, BUM88_01510, AQZ80402.1, AQZ80403.1, AQZ83690.1, macB, AQZ80607.1, AQZ80780.1, AQZ80781.1, AQZ80782.1, AQZ80783.1, AQZ80784.1, AQZ83704.1, AQZ80786.1, AQZ80892.1, emrB, AQZ81837.1, AQZ81847.1, AQZ81848.1, AQZ81911.1, AQZ81912.1, AQZ81944.1, AQZ81945.1, AQZ81946.1, AQZ82154.1, AQZ82413.1, AQZ82414.1, AQZ82415.1, AQZ82416.1, AQZ82417.1, AQZ82488.1, AQZ82489.1, AQZ82490.1, AQZ82491.1, AQZ82492.1, AQZ82831.1, AQZ82832.1, AQZ82833.1, AQZ82834.1, AQZ82875.1, AQZ82942.1, AQZ82943.1, AQZ82944.1, AQZ83890.1, AQZ83891.1, AQZ83020.1, AQZ83350.1, AQZ83351.1, AQZ83352.1, AQZ83353.1, AQZ83354.1, AQZ83355.1, AQZ83598.1, AQZ83599.1, AQZ83600.1, AQZ83928.1
Mixed, incl. Efflux transmembrane transporter activity, and HlyD family secretion protein: AQZ80351.1, AQZ83690.1, macB, AQZ80607.1, AQZ81837.1, AQZ81847.1, AQZ81848.1, AQZ82413.1, AQZ82414.1, AQZ82415.1, AQZ82416.1, AQZ82417.1, AQZ82488.1, AQZ82489.1, AQZ82490.1, AQZ82491.1, AQZ82492.1, AQZ82831.1, AQZ82832.1, AQZ82833.1, AQZ82834.1, AQZ82875.1, AQZ82942.1, AQZ82943.1, AQZ82944.1, AQZ83890.1, AQZ83891.1, AQZ83020.1, AQZ83350.1, AQZ83351.1, AQZ83352.1, AQZ83353.1, AQZ83354.1, AQZ83355.1, AQZ83598.1, AQZ83599.1, AQZ83600.1, AQZ83928.1
Mixed, incl. Efflux transmembrane transporter activity, and HlyD family secretion protein: AQZ80351.1, AQZ83690.1, macB, AQZ80607.1, AQZ81837.1, AQZ81847.1, AQZ81848.1, AQZ82413.1, AQZ82414.1, AQZ82415.1, AQZ82416.1, AQZ82417.1, AQZ82488.1, AQZ82489.1, AQZ82490.1, AQZ82491.1, AQZ82492.1, AQZ82831.1, AQZ82832.1, AQZ82833.1, AQZ82834.1, AQZ82875.1, AQZ82942.1, AQZ82943.1, AQZ82944.1, AQZ83890.1, AQZ83891.1, AQZ83020.1
Efflux transmembrane transporter activity, and RND efflux pump, membrane fusion protein: AQZ80351.1, AQZ83690.1, macB, AQZ80607.1, AQZ81837.1, AQZ81847.1, AQZ81848.1, AQZ82413.1, AQZ82414.1, AQZ82415.1, AQZ82416.1, AQZ82417.1, AQZ82488.1, AQZ82489.1, AQZ82490.1, AQZ82491.1, AQZ82492.1, AQZ82875.1, AQZ82942.1, AQZ82943.1, AQZ82944.1
Efflux transmembrane transporter activity, and RND efflux pump, membrane fusion protein: AQZ80351.1, AQZ83690.1, macB, AQZ80607.1, AQZ81837.1, AQZ81847.1, AQZ81848.1, AQZ82488.1, AQZ82489.1, AQZ82490.1, AQZ82491.1, AQZ82492.1, AQZ82875.1, AQZ82942.1, AQZ82943.1, AQZ82944.1
beta-Lactam resistance, and MacB-like periplasmic core domain: AQZ80351.1, AQZ83690.1, macB, AQZ80607.1, AQZ81837.1, AQZ81847.1, AQZ81848.1, AQZ82875.1, AQZ82942.1, AQZ82943.1, AQZ82944.1
Hydrophobe/amphiphile efflux-1 HAE1, and Cation efflux system protein CusB, domain 1: AQZ81837.1, AQZ82875.1, AQZ82942.1, AQZ82943.1, AQZ82944.1
Mixed, incl. Sterol-sensing domain, and Palmitate: AQZ82488.1, AQZ82489.1, AQZ82490.1, AQZ82491.1, AQZ82492.1
Mixed, incl. AcrB/AcrD/AcrF family, and Palmitate: AQZ82413.1, AQZ82414.1, AQZ82415.1, AQZ82416.1, AQZ82417.1
DNA replication, and Topoisomerase: parC, AQZ80326.1, topA, AQZ80608.1, dnaG, rnhA, AQZ81498.1, AQZ81663.1, dnaX, AQZ82339.1, gyrA, BUM88_18600, AQZ83476.1, parE, gyrB, recF, AQZ83624.1, dnaA
Mixed, incl. HlyD family secretion protein, and ABC-2 type transporter: AQZ82831.1, AQZ82832.1, AQZ82833.1, AQZ82834.1, AQZ83890.1, AQZ83891.1, AQZ83020.1
DNA replication: AQZ80326.1, topA, AQZ80608.1, dnaG, rnhA, AQZ81498.1, AQZ81663.1, dnaX, AQZ82339.1, BUM88_18600, AQZ83476.1, AQZ83624.1
